AGORA2 Anaerobacillus macyae DSM 16346: Terpenoid backbone biosynthesis
Organism: Anaerobacillus macyae DSM 16346
14 reactions and 9 genes.

- Glyceraldehyde 3-phosphate + H+ + Pyruvate → CO2 + 1-deoxy-D-xylulose 5-phosphate in the cytosol. 1-deoxy-D-xylulose 5-phosphate synthase (EC 4.1.3.37), encoded by AB986_RS00675. MetaNetX MNXR55306.
- 1-deoxy-D-xylulose 5-phosphate + H+ + NADPH ⇌ 2-C-methyl-D-erythritol 4-phosphate + NADP+ in the cytosol. 1-deoxy-D-xylulose reductoisomerase, reversible (EC 1.1.1.267), encoded by AB986_RS05225. MetaNetX MNXR1818.
- 2-C-methyl-D-erythritol 4-phosphate + CTP + H+ → 4-(cytidine 5-diphospho)-2-C-methyl-D-erythritol + Diphosphate in the cytosol. 2-C-methyl-D-erythritol 4-phosphate cytidylyltransferase (EC 2.7.7.60), encoded by AB986_RS19365. MetaNetX MNXR69431.
- 4-(cytidine 5-diphospho)-2-C-methyl-D-erythritol + ATP → 2-phospho-4-(cytidine 5-diphospho)-2-C-methyl-D-erythritol + ADP + H+ in the cytosol. 4-(cytidine 5-diphospho)-2-C-methyl-D-erythritol kinase (EC 2.7.1.148), encoded by AB986_RS19800. MetaNetX MNXR1102.
- 2-phospho-4-(cytidine 5-diphospho)-2-C-methyl-D-erythritol → 2-C-methyl-D-erythritol 2,4-cyclodiphosphate + CMP in the cytosol. 2-C-methyl-D-erythritol 2,4-cyclodiphosphate synthase (EC 4.6.1.12), encoded by AB986_RS19370. MetaNetX MNXR3474.
- 2-C-methyl-D-erythritol 2,4-cyclodiphosphate + NADH → 1-hydroxy-2-methyl-2-(E)-butenyl 4-diphosphate + H2O + NAD+ in the cytosol. 2C-methyl-D-erythritol 2,4 cyclodiphosphate dehydratase (EC 1.17.7.1), encoded by AB986_RS00115. MetaNetX MNXR55700.
- 1-hydroxy-2-methyl-2-(E)-butenyl 4-diphosphate + H+ + NADH → Dimethylallyl diphosphate + H2O + NAD+ in the cytosol. 1-hydroxy-2-methyl-2-(E)-butenyl 4-diphosphate reductase (dmpp) (EC 1.17.1.2), encoded by AB986_RS00055. MetaNetX MNXR68731.
- 1-hydroxy-2-methyl-2-(E)-butenyl 4-diphosphate + H+ + NADPH ⇌ Dimethylallyl diphosphate + H2O + NADP+ in the cytosol. 4-hydroxy-3-methylbut-2-enyl diphosphate reductase (NADP), reversible (EC 1.17.1.2), encoded by AB986_RS00055. MetaNetX MNXR71767.
- 1-hydroxy-2-methyl-2-(E)-butenyl 4-diphosphate + H+ + NADH → H2O + Isopentenyl diphosphate + NAD+ in the cytosol. 1-hydroxy-2-methyl-2-(E)-butenyl 4-diphosphate reductase (ipdp) (EC 1.17.1.2), encoded by AB986_RS00055. MetaNetX MNXR55660.
- 2-trans,6-trans,10-trans-geranylgeranyl diphosphate(3-) + Isopentenyl diphosphate → all-trans-Pentaprenyl diphosphate + Diphosphate in the cytosol. geranylgeranyltranstransferase (EC 2.5.1.81), encoded by AB986_RS02160 or AB986_RS21040. MetaNetX MNXR71442.
- Isopentenyl diphosphate + all-trans-Pentaprenyl diphosphate → all-trans-Hexaprenyl diphosphate + Diphosphate in the cytosol. trans-pentaprenyltranstransferase (EC 2.5.1.90), encoded by AB986_RS02160 or AB986_RS21040. MetaNetX MNXR74519.
- all-trans-Hexaprenyl diphosphate + Isopentenyl diphosphate → all-trans-Heptaprenyl diphosphate + Diphosphate in the cytosol. trans-hexaprenyltranstransferase (EC 2.5.1.30), encoded by AB986_RS02160 and AB986_RS21040. MetaNetX MNXR69238.
- all-trans-Heptaprenyl diphosphate + Isopentenyl diphosphate → all-trans-Octaprenyl diphosphate + Diphosphate in the cytosol. all-trans-Heptaprenyltransferase (EC 2.5.1.90), no gene assigned. MetaNetX MNXR74518.
- 1-hydroxy-2-methyl-2-(E)-butenyl 4-diphosphate + H+ + NADPH → H2O + Isopentenyl diphosphate + NADP+ in the cytosol. isopentenyl-diphosphateNAD(P)+ oxidoreductase (EC 1.17.1.2), encoded by AB986_RS00055. MetaNetX MNXR57060.

Genes: AB986_RS19800, AB986_RS00055, AB986_RS05225, AB986_RS00675, AB986_RS02160, AB986_RS21040, AB986_RS00115, AB986_RS19370, AB986_RS19365